# Peptidoglycan biosynthesis - Brenneria izadpanahii
KEGG pathway biz00550
Organism: Brenneria izadpanahii (Prokaryotes > Bacteria > Enterobacteria > Brenneria)
The steps and any description are KEGG's general ones. This genome's genes are matched to them by orthology.
Class: Metabolism > Glycan biosynthesis and metabolism

Peptidoglycan is a macromolecule made of long aminosugar strands cross-linked by short peptides. It forms the cell wall in bacteria surrounding the cytoplasmic membrane. The glycan strands are typically comprised of repeating N-acetylglucosamine (GlcNAc) and N-acetylmuramic acid (MurNAc) disaccharides. Each MurNAc is linked to a peptide of three to five amino acid residues. Disaccharide subunits are first assembled on the cytoplasmic side of the bacterial membrane on a polyisoprenoid anchor (lipid I and II). Polymerization of disaccharide subunits by transglycosylases and cross-linking of glycan strands by transpeptidases occur on the other side of the membrane. Bacterial cell wall biosynthesis inhibitors form a major class of antibiotics.

## Reactions
* UDP-N-acetyl-alpha-D-glucosamine => UDP-N-acetyl-3-(1-carboxyvinyl)-D-glucosamine. Phosphoenolpyruvate + UDP-N-acetyl-alpha-D-glucosamine <=> UDP-N-acetyl-3-(1-carboxyvinyl)-D-glucosamine + Orthophosphate (R00660, EC 2.5.1.7). Catalysed by UDP-N-acetylglucosamine 1-carboxyvinyltransferase: murA (HC231_21915).
* UDP-N-acetyl-3-(1-carboxyvinyl)-D-glucosamine => UDP-N-acetylmuramate. UDP-N-acetylmuramate + NAD+ <=> UDP-N-acetyl-3-(1-carboxyvinyl)-D-glucosamine + NADH + H+ (R03191, EC 1.3.1.98). Catalysed by UDP-N-acetylmuramate dehydrogenase: murB (HC231_22460).
* UDP-N-acetylmuramate => UDP-N-acetylmuramoyl-L-alanine. ATP + UDP-N-acetylmuramate + L-Alanine <=> ADP + Orthophosphate + UDP-N-acetylmuramoyl-L-alanine (R03193, EC 6.3.2.8). Catalysed by UDP-N-acetylmuramate--alanine ligase: murC (HC231_03620).
* UDP-N-acetylmuramoyl-L-alanine => UDP-N-acetylmuramoyl-L-alanyl-D-glutamate. ATP + UDP-N-acetylmuramoyl-L-alanine + D-Glutamate <=> ADP + Orthophosphate + UDP-N-acetylmuramoyl-L-alanyl-D-glutamate (R02783, EC 6.3.2.9). Catalysed by UDP-N-acetylmuramoylalanine--D-glutamate ligase: murD (HC231_03605).
* UDP-N-acetylmuramoyl-L-alanyl-gamma-D-glutamyl-L-lysine + D-Alanyl-D-alanine => UDPMurNAc(oyl-L-Ala-D-gamma-Glu-L-Lys-D-Ala-D-Ala). ATP + UDP-N-acetylmuramoyl-L-alanyl-gamma-D-glutamyl-L-lysine + D-Alanyl-D-alanine <=> ADP + Orthophosphate + UDPMurNAc(oyl-L-Ala-D-gamma-Glu-L-Lys-D-Ala-D-Ala) (R04573, EC 6.3.2.10). Catalysed by UDP-N-acetylmuramoyl-tripeptide--D-alanyl-D-alanine ligase: murF (HC231_03595).
* UDPMurNAc(oyl-L-Ala-D-gamma-Glu-L-Lys-D-Ala-D-Ala) + di-trans,poly-cis-Undecaprenyl phosphate => MurAc(oyl-L-Ala-D-gamma-Glu-L-Lys-D-Ala-D-Ala)-diphospho-undecaprenol. UDPMurNAc(oyl-L-Ala-D-gamma-Glu-L-Lys-D-Ala-D-Ala) + di-trans,poly-cis-Undecaprenyl phosphate <=> UMP + MurAc(oyl-L-Ala-D-gamma-Glu-L-Lys-D-Ala-D-Ala)-diphospho-undecaprenol (R05629, EC 2.7.8.13). Catalysed by phospho-N-acetylmuramoyl-pentapeptide-transferase: mraY (HC231_03600).
* MurAc(oyl-L-Ala-D-gamma-Glu-L-Lys-D-Ala-D-Ala)-diphospho-undecaprenol => Undecaprenyl-diphospho-N-acetylmuramoyl-(N-acetylglucosamine)-L-alanyl-gamma-D-glutamyl-L-lysyl-D-alanyl-D-alanine. MurAc(oyl-L-Ala-D-gamma-Glu-L-Lys-D-Ala-D-Ala)-diphospho-undecaprenol + UDP-N-acetyl-alpha-D-glucosamine <=> Undecaprenyl-diphospho-N-acetylmuramoyl-(N-acetylglucosamine)-L-alanyl-gamma-D-glutamyl-L-lysyl-D-alanyl-D-alanine + UDP (R05662, EC 2.4.1.227). Catalysed by UDP-N-acetylglucosamine--N-acetylmuramyl-(pentapeptide) pyrophosphoryl-undecaprenol N-acetylglucosamine transferase: murG (HC231_03615).
* UDP-N-acetylmuramoyl-L-alanyl-D-glutamate => UDP-N-acetylmuramoyl-L-alanyl-gamma-D-glutamyl-meso-2,6-diaminopimelate. ATP + UDP-N-acetylmuramoyl-L-alanyl-D-glutamate + meso-2,6-Diaminoheptanedioate <=> ADP + Orthophosphate + UDP-N-acetylmuramoyl-L-alanyl-gamma-D-glutamyl-meso-2,6-diaminopimelate (R02788, EC 6.3.2.13). Catalysed by UDP-N-acetylmuramoyl-L-alanyl-D-glutamate--2,6-diaminopimelate ligase: murE (HC231_03590).
* UDP-N-acetylmuramoyl-L-alanyl-gamma-D-glutamyl-meso-2,6-diaminopimelate + D-Alanyl-D-alanine => UDP-N-acetylmuramoyl-L-alanyl-D-glutamyl-6-carboxy-L-lysyl-D-alanyl-D-alanine. ATP + UDP-N-acetylmuramoyl-L-alanyl-gamma-D-glutamyl-meso-2,6-diaminopimelate + D-Alanyl-D-alanine <=> ADP + Orthophosphate + UDP-N-acetylmuramoyl-L-alanyl-D-glutamyl-6-carboxy-L-lysyl-D-alanyl-D-alanine (R04617, EC 6.3.2.10). Catalysed by UDP-N-acetylmuramoyl-tripeptide--D-alanyl-D-alanine ligase: murF.
* UDP-N-acetylmuramoyl-L-alanyl-D-glutamyl-6-carboxy-L-lysyl-D-alanyl-D-alanine + di-trans,poly-cis-Undecaprenyl phosphate => Undecaprenyl-diphospho-N-acetylmuramoyl-L-alanyl-D-glutamyl-meso-2,6-diaminopimeloyl-D-alanyl-D-alanine. UDP-N-acetylmuramoyl-L-alanyl-D-glutamyl-6-carboxy-L-lysyl-D-alanyl-D-alanine + di-trans,poly-cis-Undecaprenyl phosphate <=> UMP + Undecaprenyl-diphospho-N-acetylmuramoyl-L-alanyl-D-glutamyl-meso-2,6-diaminopimeloyl-D-alanyl-D-alanine (R05630, EC 2.7.8.13). Catalysed by phospho-N-acetylmuramoyl-pentapeptide-transferase: mraY.
* Undecaprenyl-diphospho-N-acetylmuramoyl-L-alanyl-D-glutamyl-meso-2,6-diaminopimeloyl-D-alanyl-D-alanine => Undecaprenyl-diphospho-N-acetylmuramoyl-(N-acetylglucosamine)-L-alanyl-D-glutamyl-meso-2,6-diaminopimeloyl-D-alanyl-D-alanine. Undecaprenyl-diphospho-N-acetylmuramoyl-L-alanyl-D-glutamyl-meso-2,6-diaminopimeloyl-D-alanyl-D-alanine + UDP-N-acetyl-alpha-D-glucosamine <=> Undecaprenyl-diphospho-N-acetylmuramoyl-(N-acetylglucosamine)-L-alanyl-D-glutamyl-meso-2,6-diaminopimeloyl-D-alanyl-D-alanine + UDP (R05032, EC 2.4.1.227). Catalysed by UDP-N-acetylglucosamine--N-acetylmuramyl-(pentapeptide) pyrophosphoryl-undecaprenol N-acetylglucosamine transferase: murG.
* UDP-N-acetyl-3-(1-carboxyvinyl)-D-glucosamine => UDP-N-acetylmuramate. UDP-N-acetylmuramate + NADP+ <=> UDP-N-acetyl-3-(1-carboxyvinyl)-D-glucosamine + NADPH + H+ (R03192, EC 1.3.1.98). Catalysed by UDP-N-acetylmuramate dehydrogenase: murB.
* D-Alanine <=> D-Alanyl-D-alanine. ATP + 2 D-Alanine <=> ADP + Orthophosphate + D-Alanyl-D-alanine (R01150, EC 6.3.2.4). Catalysed by D-alanine-D-alanine ligase: HC231_03625.
* trans,trans-Farnesyl diphosphate => di-trans,poly-cis-Undecaprenyl diphosphate. trans,trans-Farnesyl diphosphate + 8 Isopentenyl diphosphate <=> di-trans,poly-cis-Undecaprenyl diphosphate + 8 Diphosphate (R06447, EC 2.5.1.31). Catalysed by undecaprenyl diphosphate synthase: ispU (HC231_17890).
* di-trans,poly-cis-Undecaprenyl diphosphate => di-trans,poly-cis-Undecaprenyl phosphate. di-trans,poly-cis-Undecaprenyl diphosphate + H2O <=> di-trans,poly-cis-Undecaprenyl phosphate + Orthophosphate (R05627, EC 3.6.1.27). Catalysed by undecaprenyl-diphosphatase: bacA (HC231_04405).

## Other genes on the map
* mtgA (HC231_21835): monofunctional biosynthetic peptidoglycan transglycosylase [K03814; EC 2.4.99.28]
* mrcA (HC231_01945): peptidoglycan glycosyltransferase/peptidoglycan DD-transpeptidase MrcA [K05366; EC 2.4.99.28, 3.4.16.4]
* mrcB (HC231_05520): bifunctional glycosyl transferase/transpeptidase [K05365; EC 2.4.99.28, 3.4.16.4]
* pbpC (HC231_18720): penicillin-binding protein 1C [K05367; EC 2.4.99.28]
* mrdA (HC231_16815): peptidoglycan DD-transpeptidase MrdA [K05515; EC 3.4.16.4]
* HC231_03585: peptidoglycan glycosyltransferase FtsI [K03587; EC 3.4.16.4]
* dacA (HC231_16830): D-alanyl-D-alanine carboxypeptidase DacA [K07258; EC 3.4.16.4]
* HC231_08990: serine-type D-Ala-D-Ala carboxypeptidase [K07258; EC 3.4.16.4]
* dacB (HC231_20345): serine-type D-Ala-D-Ala carboxypeptidase [K07259; EC 3.4.16.4, 3.4.21.-]
